PlantSEED subsystem: UDP-glucose and UDP-galactose biosynthesis

Organism: Linum usitatissimum. PlantSEED functional roles with their genes and reactions; genes were assigned by protein similarity to curated Arabidopsis enzymes.

Inorganic pyrophosphatase (EC 3.6.1.1)
  genes: Lus10028320, Lus10005139, Lus10030179, Lus10014292, Lus10025999, Lus10025311, Lus10024422, Lus10041767, Lus10037239, Lus10035653
  H2O + PPi => 2 Phosphate + H+
Pyrophosphate-energized proton pump (EC 3.6.1.1)
  genes: Lus10033345, Lus10034800, Lus10039977, Lus10038111, Lus10008044, Lus10008828, Lus10038114
  H2O + PPi => 2 Phosphate + H+
UTP--glucose-1-phosphate uridylyltransferase (EC 2.7.7.9)
  genes: Lus10007370, Lus10031365, Lus10020788, Lus10010957
  UTP + H+ + Glucose-1-phosphate <=> PPi + UDP-glucose
UDP-glucose 4-epimerase (EC 5.1.3.2)
  genes: Lus10002246, Lus10029572, Lus10032394, Lus10003875, Lus10023074, Lus10001822
  UDP-glucose <=> UDP-galactose
Phosphoglucomutase (EC 5.4.2.2)
  genes: Lus10021777, Lus10003712, Lus10001596, Lus10034595, Lus10031669, Lus10027400
  Glucose-1-phosphate <=> alpha-D-Glucose 6-phosphate
Sucrose synthase (EC 2.4.1.13)
  genes: Lus10012454, Lus10020506, Lus10007372, Lus10020791, Lus10010308, Lus10001468, Lus10008206
  UDP-glucose + beta-D-Fructose <=> UDP + H+ + Sucrose

Class: Carbohydrates